Organism: Homo sapiens

Components:
1. ORMDL2 (ORM1-like protein 2, UniProt Q53FV1)
2. ORMDL3 (ORM1-like protein 3, UniProt Q8N138)
3. SLC2A12 (Solute carrier family 2, facilitated glucose transporter member 12, UniProt Q8TD20)
4. SLC5A5 (Sodium/iodide cotransporter, UniProt Q92911)
5. SLC25A28 (Mitoferrin-2, UniProt Q96A46)
6. CHST11 (Carbohydrate sulfotransferase 11, UniProt Q9NPF2)

hu.MAP: huMAP3_09967.1
Evidence: machine learning method evidence used in automatic assertion (ECO:0008004)

Complex: Predicted complex CHST11-ORMDL2-ORMDL3-SLC25A28 and others
Complex Portal accession: CPX-22497